GMP biosynthesis in Cognatishimia activa

Class: Purine metabolism. Proteins placed by automatic annotation (unreviewed entries).

Sub-pathway: GMP from XMP (L-Gln route)
Step 1 of 1: GMP synthase (glutamine-hydrolyzing) (EC 6.3.5.2). Genes: guaA_3 (TA5114_01157, A0A0P1INZ9)
  XMP + L-glutamine + ATP + H2O = GMP + L-glutamate + AMP + diphosphate + 2 H(+) [RHEA:11680]
